FMN biosynthesis in Tenacibaculum maritimum NCIMB 2154

Class: Cofactor biosynthesis. Proteins placed by automatic annotation (unreviewed entries).

Sub-pathway: FMN from riboflavin (ATP route)
Step 1 of 1: riboflavin kinase (EC 2.7.1.26); FAD synthase (EC 2.7.7.2). Genes: ribF (MARIT_0215, A0A2H1E667)
  riboflavin + ATP = FMN + ADP + H(+) [RHEA:14357]
  FMN + ATP + H(+) = FAD + diphosphate [RHEA:17237]
